Pathway: Tyrosine metabolism - Aeoliella fuhlenseeensis SH292
KEGG pathway aek00350
Organism: Aeoliella fuhlenseeensis SH292
Projected from a reference pathway through KEGG orthologs, so not all of it need apply to this organism.
Only part of this genome's gene assignments is listed here.
Class: Metabolism > Amino acid metabolism

Reactions:
* L-Tyrosine <=> 3-(4-Hydroxyphenyl)pyruvate. L-Tyrosine + 2-Oxoglutarate <=> 3-(4-Hydroxyphenyl)pyruvate + L-Glutamate (R00734, EC 2.6.1.9). Catalysed by histidinol-phosphate aminotransferase: hisC (SH292x_001844).
